# Fructose and mannose metabolism - Pontibacter korlensis
KEGG pathway pko00051
Organism: Pontibacter korlensis (Prokaryotes > Bacteria > Bacteroidota > Pontibacter)
Genes are placed on KEGG's reference pathway by orthology. The organism may not use every step.
Class: Metabolism > Carbohydrate metabolism

GDP-Man biosynthesis, Fru-6P => GDP-Man (module M01000, complete in this genome)
1. D-Fructose 6-phosphate <=> D-Mannose 6-phosphate. D-Mannose 6-phosphate <=> D-Fructose 6-phosphate (R00772, EC 5.3.1.8). Catalysed by glucose/mannose-6-phosphate isomerase: PKOR_05525.
2. D-Mannose 6-phosphate <=> D-Mannose 1-phosphate (R01818, EC 5.4.2.8). Catalysed by phosphomannomutase: PKOR_04445.
3. D-Mannose 1-phosphate => GDP-mannose. GTP + D-Mannose 1-phosphate <=> Diphosphate + GDP-mannose (R00885, EC 2.7.7.13). Catalysed by mannose-1-phosphate guanylyltransferase: PKOR_00735, PKOR_09210.

GDP-L-Fuc biosynthesis, GDP-Man => GDP-L-Fuc (module M01016, complete in this genome)
1. GDP-mannose => GDP-4-dehydro-6-deoxy-D-mannose. GDP-mannose <=> GDP-4-dehydro-6-deoxy-D-mannose + H2O (R00888, EC 4.2.1.47). Catalysed by GDPmannose 4,6-dehydratase: PKOR_00675, PKOR_18855.
2. GDP-4-dehydro-6-deoxy-D-mannose => GDP-L-fucose. GDP-L-fucose + NADP+ <=> GDP-4-dehydro-6-deoxy-D-mannose + NADPH + H+ (R05692, EC 1.1.1.271). Catalysed by GDP-L-fucose synthase: PKOR_00680, PKOR_18860.

Further reactions
D-Fructose => D-Fructose 6-phosphate. ATP + D-Fructose <=> ADP + D-Fructose 6-phosphate (R00760, EC 2.7.1.4). Catalysed by fructokinase: PKOR_01680.
D-Fructose 6-phosphate => D-Fructose 1,6-bisphosphate. ATP + D-Fructose 6-phosphate <=> ADP + D-Fructose 1,6-bisphosphate (R00756, EC 2.7.1.11). Catalysed by 6-phosphofructokinase 1: PKOR_00180; 6-phosphofructokinase 2: PKOR_19240.
D-Fructose 1,6-bisphosphate => D-Fructose 6-phosphate. D-Fructose 1,6-bisphosphate + H2O <=> D-Fructose 6-phosphate + Orthophosphate (R00762, EC 3.1.3.11). Catalysed by fructose-1,6-bisphosphatase I: PKOR_10270.
D-Fructose 1,6-bisphosphate <=> D-Glyceraldehyde 3-phosphate. D-Fructose 1,6-bisphosphate <=> Glycerone phosphate + D-Glyceraldehyde 3-phosphate (R01068, EC 4.1.2.13). Catalysed by fructose-bisphosphate aldolase, class II: PKOR_19235; fructose-bisphosphate aldolase, class I: PKOR_03805.
D-Glyceraldehyde 3-phosphate <=> Glycerone phosphate (R01015, EC 5.3.1.1). Catalysed by triosephosphate isomerase (TIM): PKOR_04200.
D-Fructose 1-phosphate <=> Glycerone phosphate + D-Glyceraldehyde (R02568, EC 4.1.2.13). Catalysed by fructose-bisphosphate aldolase, class II: PKOR_19235; fructose-bisphosphate aldolase, class I: PKOR_03805.
GDP-mannose => GDP-D-mannuronate. GDP-mannose + H2O + 2 NAD+ <=> GDP-D-mannuronate + 2 NADH + 2 H+ (R00880, EC 1.1.1.132). Catalysed by GDP-mannose 6-dehydrogenase: PKOR_16530.
Fructan => D-Fructose. Fructan(n+1) + H2O <=> D-Fructose + Fructan(n) (R00879, EC 3.2.1.80). Catalysed by fructan beta-fructosidase: PKOR_01675.
L-Rhamnose <=> L-Rhamnulose (R02437, EC 5.3.1.14). Catalysed by L-rhamnose isomerase / sugar isomerase: PKOR_22985.
alpha-D-Glucose <=> D-Fructose (R00878, EC 5.3.1.5). Catalysed by xylose isomerase: PKOR_02905.
D-Allose 6-phosphate <=> D-Allulose 6-phosphate (R09030, EC 5.3.1.6). Catalysed by ribose 5-phosphate isomerase B: PKOR_06105, PKOR_20180.
L-Fucono-1,5-lactone => L-Fuconate. L-Fucono-1,5-lactone + H2O <=> L-Fuconate (R10689, EC 3.1.1.120). Catalysed by L-fucono-1,5-lactonase: PKOR_02940.
beta-L-Fucopyranose => L-Fucono-1,5-lactone. beta-L-Fucopyranose + NADP+ <=> L-Fucono-1,5-lactone + NADPH + H+ (R13105, EC 1.1.1.435). Catalysed by L-fucose dehydrogenase: PKOR_02935.

Other genes on the map
PKOR_02975: L-fucose mutarotase [K29028; EC 5.1.3.29]

Modules complete in this genome
GDP-L-Fuc biosynthesis, GDP-Man => GDP-L-Fuc (M01016)
GDP-Man biosynthesis, Fru-6P => GDP-Man (M01000)
